Organism: Chromobacterium paludis. Proteins placed by automatic annotation (unreviewed entries).

Member: ethanolamine ammonia-lyase (EC 4.3.1.7). Genes: eutC (FYK34_01540, A0A5C1DCF2), eutB (FYK34_01545, A0A5C1DCF3)
  ethanolamine = acetaldehyde + NH4(+) [RHEA:15313]

Pathway: ethanolamine degradation (amine and polyamine degradation) in Chromobacterium paludis.
